IMP biosynthesis via de novo pathway in Nitrosomonas marina

Class: Purine metabolism. Proteins placed by automatic annotation (unreviewed entries).

Sub-pathway: IMP from 5-formamido-1-(5-phospho-D-ribosyl)imidazole-4-carboxamide
Step 1 of 1: IMP cyclohydrolase (EC 3.5.4.10); phosphoribosylaminoimidazolecarboxamide formyltransferase (EC 2.1.2.3). Genes: purH (SAMN05216326_1514, A0A1I0G454)
  IMP + H2O = 5-formamido-1-(5-phospho-D-ribosyl)imidazole-4-carboxamide [RHEA:18445]
  (6R)-10-formyltetrahydrofolate + 5-amino-1-(5-phospho-beta-D-ribosyl)imidazole-4-carboxamide = 5-formamido-1-(5-phospho-D-ribosyl)imidazole-4-carboxamide + (6S)-5,6,7,8-tetrahydrofolate [RHEA:22192]

Sub-pathway: N(1)-(5-phospho-D-ribosyl)glycinamide from 5-phospho-alpha-D-ribose 1-diphosphate
Step 1 of 2: amidophosphoribosyltransferase (EC 2.4.2.14). Genes: purF (SAMN05216326_103125, A0A1H9Z7R6)
  5-phospho-beta-D-ribosylamine + L-glutamate + diphosphate = 5-phospho-alpha-D-ribose 1-diphosphate + L-glutamine + H2O [RHEA:14905]
Step 2 of 2: phosphoribosylamine--glycine ligase (EC 6.3.4.13). Genes: purD (SAMN05216326_1513, A0A1I0G459)
  5-phospho-beta-D-ribosylamine + glycine + ATP = N(1)-(5-phospho-beta-D-ribosyl)glycinamide + ADP + phosphate + H(+) [RHEA:17453]

Sub-pathway: N(2)-formyl-N(1)-(5-phospho-D-ribosyl)glycinamide from N(1)-(5-phospho-D-ribosyl)glycinamide (10-formyl THF route)
Step 1 of 1: phosphoribosylglycinamide formyltransferase 1 (EC 2.1.2.2). Genes: purN (SAMN05216326_12415, A0A1I0E2T2)
  N(1)-(5-phospho-beta-D-ribosyl)glycinamide + (6R)-10-formyltetrahydrofolate = N(2)-formyl-N(1)-(5-phospho-beta-D-ribosyl)glycinamide + (6S)-5,6,7,8-tetrahydrofolate + H(+) [RHEA:15053]

Sub-pathway: N(2)-formyl-N(1)-(5-phospho-D-ribosyl)glycinamide from N(1)-(5-phospho-D-ribosyl)glycinamide (formate route)
Step 1 of 1: phosphoribosylglycinamide formyltransferase 2 (EC 6.3.1.21). Genes: purT (SAMN05216326_11914, A0A1I0DA21)
  N(1)-(5-phospho-beta-D-ribosyl)glycinamide + formate + ATP = N(2)-formyl-N(1)-(5-phospho-beta-D-ribosyl)glycinamide + ADP + phosphate + H(+) [RHEA:24829]

Sub-pathway: 5-amino-1-(5-phospho-D-ribosyl)imidazole from N(2)-formyl-N(1)-(5-phospho-D-ribosyl)glycinamide
Step 1 of 2: phosphoribosylformylglycinamidine synthase (EC 6.3.5.3). Genes: purL (SAMN05216326_10735, A0A1I0AFX8)
  N(2)-formyl-N(1)-(5-phospho-beta-D-ribosyl)glycinamide + L-glutamine + ATP + H2O = 2-formamido-N(1)-(5-O-phospho-beta-D-ribosyl)acetamidine + L-glutamate + ADP + phosphate + H(+) [RHEA:17129]
Step 2 of 2: phosphoribosylformylglycinamidine cyclo-ligase (EC 6.3.3.1). Genes: purM (SAMN05216326_12416, A0A1I0E151)
  2-formamido-N(1)-(5-O-phospho-beta-D-ribosyl)acetamidine + ATP = 5-amino-1-(5-phospho-beta-D-ribosyl)imidazole + ADP + phosphate + H(+) [RHEA:23032]

Sub-pathway: 5-amino-1-(5-phospho-D-ribosyl)imidazole-4-carboxylate from 5-amino-1-(5-phospho-D-ribosyl)imidazole (N5-CAIR route)
Step 1 of 2: 5-(carboxyamino)imidazole ribonucleotide synthase (EC 6.3.4.18). Genes: purK (SAMN05216326_10896, A0A1I0AWL3)
  5-amino-1-(5-phospho-beta-D-ribosyl)imidazole + hydrogencarbonate + ATP = 5-carboxyamino-1-(5-phospho-D-ribosyl)imidazole + ADP + phosphate + 2 H(+) [RHEA:19317]
Step 2 of 2: 5-(carboxyamino)imidazole ribonucleotide mutase (EC 5.4.99.18). Genes: purE (SAMN05216326_10895, A0A1I0AWH9)
  5-carboxyamino-1-(5-phospho-D-ribosyl)imidazole + H(+) = 5-amino-1-(5-phospho-D-ribosyl)imidazole-4-carboxylate [RHEA:13193]

Sub-pathway: 5-amino-1-(5-phospho-D-ribosyl)imidazole-4-carboxamide from 5-amino-1-(5-phospho-D-ribosyl)imidazole-4-carboxylate
Step 1 of 2: phosphoribosylaminoimidazolesuccinocarboxamide synthase (EC 6.3.2.6). Genes: purC (SAMN05216326_10897, A0A1I0AXU7)
  5-amino-1-(5-phospho-D-ribosyl)imidazole-4-carboxylate + L-aspartate + ATP = (2S)-2-[5-amino-1-(5-phospho-beta-D-ribosyl)imidazole-4-carboxamido]succinate + ADP + phosphate + 2 H(+) [RHEA:22628]
Step 2 of 2: adenylosuccinate lyase (EC 4.3.2.2). Genes: SAMN05216326_10620 (A0A1I0A613)
  N(6)-(1,2-dicarboxyethyl)-AMP = fumarate + AMP [RHEA:16853]
  (2S)-2-[5-amino-1-(5-phospho-beta-D-ribosyl)imidazole-4-carboxamido]succinate = 5-amino-1-(5-phospho-beta-D-ribosyl)imidazole-4-carboxamide + fumarate [RHEA:23920]
